Organism: Miscanthus sinensis
Source: MapMan bin assignment (PLAZA 5.0)

Genes assigned to this bin (5):
Misin15G119200, Misin06G397200, MisinT340900, Misin01G448500, Misin02G440900

MapMan bin: Solute transport > carrier-mediated transport > DMT superfamily > glutathione transporter (CLT)
Identifier: 24.2.1.3
Parent bin: Solute transport > carrier-mediated transport > DMT superfamily
